Pathway: Biosynthesis of various plant secondary metabolites - Caldicellulosiruptor naganoensis
KEGG pathway cnag00999
Organism: Caldicellulosiruptor naganoensis (Prokaryotes > Bacteria > other Bacillota > Caldicellulosiruptor)
The steps and any description are KEGG's general ones. This genome's genes are matched to them by orthology.
Class: Metabolism > Biosynthesis of other secondary metabolites

[Reactions]
  L-Methionine => S-Adenosyl-L-methionine. Orthophosphate + Diphosphate + S-Adenosyl-L-methionine <=> ATP + L-Methionine + H2O (R00177, EC 2.5.1.6). Catalysed by S-adenosylmethionine synthetase: metK (OTJ99_001994).
  cis-beta-D-Glucosyl-2-hydroxycinnamate => cis-2-Hydroxycinnamate. cis-beta-D-Glucosyl-2-hydroxycinnamate + H2O <=> cis-2-Hydroxycinnamate + D-Glucose (R04998, EC 3.2.1.21). Catalysed by beta-glucosidase: OTJ99_002175; beta-glucosidase: OTJ99_002165.

[Compounds on the reference map, across all species]
S-Adenosyl-L-methionine; Acetyl-CoA; Oxaloacetate; L-Aspartate; L-Methionine; Phosphoenolpyruvate; L-Tryptophan; L-Phenylalanine; L-Tyrosine; Malonyl-CoA; Anthranilate; Agmatine; p-Coumaroyl-CoA; Chorismate; Prephenate; Caffeoyl-CoA; Geranylgeranyl diphosphate; Feruloyl-CoA; trans-Cinnamate; trans,trans-Farnesyl diphosphate; Indole; Shikimate; Coniferyl alcohol; Squalene; Bergaptol; Xanthotoxol; (S)-2,3-Epoxysqualene; 1-O-Galloyl-beta-D-glucose; 3-(2-Hydroxyphenyl)propanoate; Gallate; Scopolin; Bergapten; Scopoletin; trans-2-Hydroxycinnamate; Xanthotoxin; Isopimpinellin; Dihydrocoumarin; 3-Dehydroshikimate; 5-Hydroxyxanthotoxin; Indoleglycerol phosphate; p-Coumaroylagmatine; Pentagalloylglucose; DIMBOA-glucoside; trans-beta-D-Glucosyl-2-hydroxycinnamate; Nicotianamine; (+)-Pinoresinol; cis-2-Hydroxycinnamate; cis-beta-D-Glucosyl-2-hydroxycinnamate; Coumarin; Zeaxanthin; Dronabinol; Cannabidiol; Gramine; Hordatine A; Hordatine B; Crocetin; Crocin; beta-Amyrin; Echinocystic acid; Ginsenoside Rg1; Quillaic acid; Angelicin; Esculetin; Fraxetin; Marmesin; Psoralen; Scoparone; Umbelliferone; Deoxypodophyllotoxin; Dihydroanhydropodorhizol; Lariciresinol; Matairesinol; Cannabidiolic acid; Podophyllotoxin; 3-Hydroxyindolin-2-one; Indolin-2-one; 2'-Deoxymugineic acid; 3''-Deamino-3''-oxonicotianamine; Mugineic acid; 3-Epihydroxymugineic acid; 3-Epihydroxy-2'-deoxymugineic acid; HBOA; DIBOA; DIBOA-glucoside; Picrocrocin; Safranal; Oleanolic acid; trans-Crocetin (beta-D-glucosyl) (beta-D-gentibiosyl) ester; TRIBOA-glucoside; Isoscopoletin; Osthenol; Demethylsuberosin; Secoisolariciresinol; Feruloylagmatine; (+)-Columbianetin; Crocetin dialdehyde; (3S)-3-Hydroxycyclocitral; Dammarenediol-II; beta-D-Glucosyl crocetin; Bis(beta-D-glucosyl) crocetin; beta-D-Gentiobiosyl crocetin; Cannabigerolate; 3,5,7-Trioxododecanoyl-CoA; 2,4-Dihydroxy-6-pentylbenzoate; (-)-Lariciresinol; (-)-Pinoresinol; (+)-Secoisolariciresinol; Ginsenoside Rb1; Protopanaxadiol; Protopanaxatriol; Ginsenoside Rd; Ginsenoside Rg3; Ginsenoside F2; Ginsenoside F1; beta-Citraurin; Bursehernin; (-)-5'-Demethylyatein; Pluviatolide; 6-Hydroxyferuloyl-CoA; 3-(Aminomethyl)indole; (1H-Indol-3-yl)-N-methylmethanamine; Delta9-Tetrahydrocannabinolate; Sideretin; 2,4-Dihydroxycinnamoyl-CoA; Ginsenoside C-K; (20S)-Ginsenoside Rh2; Ginsenoside Rh1; Bergamottin; Epoxybergamottin; 6',7'-Dihydroxybergamottin; 3,5-Dehydroshikimate; 5,8-Dihydroxypsoralen; 8-Hydroxybergapten; 6,7,8-Trihydroxycoumarin; Quillaic acid 3-O-beta-D-glucuronide; Quillaic acid 3-O-beta-D-galactosyl-1,2-beta-D-glucuronide; Quillaic acid 3-O-beta-D-xylosyl-1,3-(beta-D-galactosyl-1,2)-beta-D-glucuronide; Quillaic acid 3-O-alpha-L-rhamnosyl-1,3-(beta-D-galactosyl-1,2)-beta-D-glucuronide; Quillaic acid 3-O-beta-D-xylosyl-1,3-(beta-D-galactosyl-1,2)-beta-D-glucuronide-28-O-beta-D-fucoside; Quillaic acid 3-O-alpha-L-rhamnosyl-1,3-(beta-D-galactosyl-1,2)-beta-D-glucuronide-28-O-beta-D-fucoside; Quillaic acid 3-O-beta-D-xylosyl-1,3-(beta-D-galactosyl-1,2)-beta-D-glucuronide-28-O-alpha-L-rhamnosyl-1,2-beta-D-fucoside; Quillaic acid 3-O-alpha-L-rhamnosyl-1,3-(beta-D-galactosyl-1,2)-beta-D-glucuronide-28-O-alpha-L-rhamnosyl-1,2-beta-D-fucoside; Quillaic acid 3-O-beta-D-xylosyl-1,3-(beta-D-galactosyl-1,2)-beta-D-glucuronide-28-O-beta-D-xylosyl-1,4-alpha-L-rhamnosyl-1,2-beta-D-fucoside; Quillaic acid 3-O-alpha-L-rhamnosyl-1,3-(beta-D-galactosyl-1,2)-beta-D-glucuronide-28-O-beta-D-xylosyl-1,4-alpha-L-rhamnosyl-1,2-beta-D-fucoside; Quillaic acid 3-O-beta-D-xylosyl-1,3-(beta-D-galactosyl-1,2)-beta-D-glucuronide-28-O-beta-D-xylosyl-1,3-beta-D-xylosyl-1,4-alpha-L-rhamnosyl-1,2-beta-D-fucoside; Quillaic acid 3-O-alpha-L-rhamnosyl-1,3-(beta-D-galactosyl-1,2)-beta-D-glucuronide-28-O-beta-D-xylosyl-1,3-beta-D-xylosyl-1,4-alpha-L-rhamnosyl-1,2-beta-D-fucoside; Quillaic acid 3-O-beta-D-xylosyl-1,3-(beta-D-galactosyl-1,2)-beta-D-glucuronide-28-O-beta-D-apiosyl-1,3-beta-D-xylosyl-1,4-alpha-L-rhamnosyl-1,2-beta-D-fucoside; Quillaic acid 3-O-alpha-L-rhamnosyl-1,3-(beta-D-galactosyl-1,2)-beta-D-glucuronide-28-O-beta-D-apiosyl-1,3-beta-D-xylosyl-1,4-alpha-L-rhamnosyl-1,2-beta-D-fucoside; Quillaic acid 3-O-beta-D-xylosyl-1,3-(beta-D-galactosyl-1,2)-beta-D-glucuronide 28-O-beta-D-apiosyl-1,3-beta-D-xylosyl-1,4-(beta-D-glucosyl-1,3)-alpha-L-rhamnosyl-1,2-(alpha-L-rhamnosyl-1,3)-4-O-acetyl-beta-D-fucoside

[Related pathways]
  Glycolysis / Gluconeogenesis; Citrate cycle (TCA cycle); Cysteine and methionine metabolism; Phenylalanine, tyrosine and tryptophan biosynthesis; Terpenoid backbone biosynthesis
